L-phenylalanine degradation in Linnemannia elongata AG-77

Class: Amino-acid degradation. Proteins placed by automatic annotation (unreviewed entries).

Sub-pathway: acetoacetate and fumarate from L-phenylalanine
Step 2 of 6: tyrosine transaminase (EC 2.6.1.5); aromatic-amino-acid transaminase (EC 2.6.1.57). Genes: K457DRAFT_89288 (A0A197K867)
  L-tyrosine + 2-oxoglutarate = 3-(4-hydroxyphenyl)pyruvate + L-glutamate [RHEA:15093]
Step 6 of 6: fumarylacetoacetase (EC 3.7.1.2). Genes: K457DRAFT_1909235 (A0A197JLZ7)
  4-fumarylacetoacetate + H2O = acetoacetate + fumarate + H(+) [RHEA:10244]

Not placed at a step:
Other members. Genes: K457DRAFT_79388 (A0A197JMZ9), K457DRAFT_75195 (A0A197JYJ5), K457DRAFT_136197 (A0A197K1C6), K457DRAFT_106673 (A0A197K8Z5)
